Vitamin B6 metabolism in Enterococcus flavescens ERR2221217
Subsystem of AGORA2 Enterococcus flavescens ERR2221217, a genome-scale metabolic model of Enterococcus flavescens ERR2221217, version 2.01. It holds 4 reactions and 4 genes.

1. Erythrose 4-phosphate dehydrogenase (E4PD), EC 1.2.1.72
   D-Erythrose 4-phosphate + H2O + NAD+ <=> 4-Phospho-D-erythronate + 2 H+ + NADH  (cytosol)
   Genes: ERR2221217.contigs.RAST.CDS.1891 or ERR2221217.contigs.RAST.CDS.303

2. Pyridoxine biosynthesis glutamine amidotransferase (PLPS), EC 2.4.2.-
   Glyceraldehyde 3-phosphate + L-glutamine + D-ribulose 5-phosphate(2-) => L-glutamate + 3 H2O + H+ + phosphate + Pyridoxal 5-phosphate  (cytosol)

3. O-Phospho-4-hydroxy-L-threonine:2-oxoglutarate aminotransferase (OHPBAT), EC 2.6.1.52
   L-glutamate + 2-Oxo-3-hydroxy-4-phosphobutanoate <=> 2-Oxoglutarate + O-Phospho-4-hydroxy-L-threonine  (cytosol)
   Genes: ERR2221217.contigs.RAST.CDS.1452

4. 4-Hydroxy-L-threonine synthase (4HTHRS), EC 4.2.3.1
   H2O + O-Phospho-4-hydroxy-L-threonine => 4-Hydroxy-L-threonine + phosphate  (cytosol)
   Genes: ERR2221217.contigs.RAST.CDS.2655